Pathway: Chloroalkane and chloroalkene degradation - Flavobacterium flavipigmentatum
KEGG pathway ffv00625
Organism: Flavobacterium flavipigmentatum (Prokaryotes > Bacteria > Bacteroidota > Flavobacterium)
Derived from the reference map by orthology, which does not show that the pathway is active here.
Class: Metabolism > Xenobiotics biodegradation and metabolism

[Reactions]
- Chloroacetaldehyde => Chloroacetic acid. Chloroacetaldehyde + NAD+ + H2O <=> Chloroacetic acid + NADH + H+ (R05286, EC 1.2.1.3). Catalysed by aldehyde dehydrogenase (NAD+): LNP22_17000.
- trans-3-Chloroallyl aldehyde => trans-3-Chloroacrylic acid. trans-3-Chloroallyl aldehyde + H2O <=> trans-3-Chloroacrylic acid + 2 H+ (R05237, EC 1.2.1.3). Catalysed by aldehyde dehydrogenase (NAD+): LNP22_17000.
- cis-3-Chloroallyl aldehyde => cis-3-Chloroacrylic acid. cis-3-Chloroallyl aldehyde + H2O <=> cis-3-Chloroacrylic acid + 2 H+ (R05238, EC 1.2.1.3). Catalysed by aldehyde dehydrogenase (NAD+): LNP22_17000.
